# Flagellar assembly - Enterobacter cloacae ECNIH5
KEGG pathway ecli02040
Organism: Enterobacter cloacae ECNIH5 (Prokaryotes > Bacteria > Enterobacteria > Enterobacter)
Genes are placed on KEGG's reference pathway by orthology. The organism may not use every step.
Class: Cellular Processes > Cell motility

Genes:
* fliE (ECNIH5_13540): flagellar hook-basal body protein FliE [K02408]
* ECNIH5_13545: flagellar M-ring protein FliF [K02409]
* fliG (ECNIH5_13550): flagellar motor switch protein G [K02410]
* fliH (ECNIH5_13555): flagellar assembly protein H [K02411]
* fliI (ECNIH5_13560): ATP synthase [K02412; EC 7.4.2.8]
* fliJ (ECNIH5_13565): flagellar biosynthesis chaperone [K02413]
* ECNIH5_13570: flagellar hook-length control protein [K02414]
* fliL (ECNIH5_13575): flagellar basal body-associated protein FliL [K02415]
* fliM (ECNIH5_13580): flagellar motor switch protein FliM [K02416]
* fliN (ECNIH5_13585): flagellar motor switch protein FliN [K02417]
* ECNIH5_13590: flagellar biosynthesis protein FliO [K02418]
* fliP (ECNIH5_13595): flagellar biosynthesis protein flip [K02419]
* fliQ (ECNIH5_13600): flagellar biosynthesis protein FliQ [K02420]
* fliR (ECNIH5_13605): flagellar biosynthesis protein FliR [K02421]
* ECNIH5_13050: flagellar protein flhE [K03516]
* ECNIH5_13055: flagellar biosynthesis protein FlhA [K02400]
* flhB (ECNIH5_13060): flagellar biosynthesis protein FlhB [K02401]
* flgA (ECNIH5_08125): flagellar basal body P-ring biosynthesis protein FlgA [K02386]
* ECNIH5_08130: flagellar biosynthesis protein FlgB [K02387]
* flgC (ECNIH5_08135): flagellar basal body rod protein FlgC [K02388]
* flgD (ECNIH5_08140): flagellar basal body rod modification protein [K02389]
* flgE (ECNIH5_08145): flagellar hook protein FlgE [K02390]
* flgF (ECNIH5_08150): flagellar basal body rod protein FlgF [K02391]
* flgG (ECNIH5_08155): flagellar basal body rod protein FlgG [K02392]
* flgH (ECNIH5_08160): flagellar basal body L-ring protein [K02393]
* flgI (ECNIH5_08165): flagellar basal body P-ring biosynthesis protein FlgA [K02394]
* flgJ (ECNIH5_08170): flagellar rod assembly protein FlgJ [K02395]
* flgK (ECNIH5_08175): flagellar hook protein FlgK [K02396]
* flgL (ECNIH5_08180): flagellar hook protein FlgL [K02397]
* ECNIH5_13510: flagellin [K02406]
* ECNIH5_16020: flagellin [K02406]
* fliD (ECNIH5_13515): flagellar capping protein [K02407]
* fliS (ECNIH5_13520): flagellar protein FliS [K02422]
* ECNIH5_13525: flagellar biosynthesis protein FliT [K02423]
* ECNIH5_13140: flagellar motor protein MotA [K02556]
* motB (ECNIH5_13135): flagellar motor protein MotB [K02557]
* ECNIH5_08120: Negative regulator of flagellin synthesis [K02398]
* ECNIH5_08115: flagellar biosynthesis protein FlgN [K02399]
* ECNIH5_13495: cystine transporter subunit [K02424]
* ECNIH5_13500: flagella biosynthesis protein FliZ [K02425]
* ECNIH5_18730: RNA polymerase sigma factor RpoD [K03086]
* ECNIH5_13150: transcriptional regulator [K02403]
* ECNIH5_13145: transcriptional regulator [K02402]
* ECNIH5_19420: RNA polymerase factor sigma-54 [K03092]
* fliA (ECNIH5_13505): flagellar biosynthesis sigma factor [K02405]
